Gpr160
Organism: Mus musculus (translated from human by orthology)
Evidence: text mining, prediction, high-throughput screens or automatic expansion of pathway diagrams; not curated as such by hand
Identifier: Q3U3F9
Protein name: Probable G protein-coupled receptor 160

Text-mined or predicted regulation:
1. Transcription factors without a cited paper, each regulates transcription of Gpr160: Adnp, Arid2, Pcgf2, Zfp217 [ReMap, DoRothEA confidence D]; Cebpa, Foxa1, Hnf4a [ARACNe-GTEx, PAZAR, DoRothEA confidence D]; Ctcf [ENCODE-proximal, PAZAR, DoRothEA confidence D]; Esr1, Ets1, Fos, Foxp1, Gata3, Runx1, Stat1, Tfap2c, Vdr [PAZAR, DoRothEA confidence D]; Hnf1b [ARACNe-GTEx, ReMap, DoRothEA confidence C]; Spi1 [ENCODE-proximal]